One subsystem of pAo_NRRL_2217 (panAsp-GEM), a genome-scale metabolic model of Aspergillus oryzae: 54 reactions and 66 genes.

reaction | equation | compartment | EC | gene rule | PMID
Phospho-2-dehydro-3-deoxyheptonate aldolase | D-erythrose 4-phosphate + phosphoenolpyruvate + H2O -> 2-dehydro-3-deoxy-D-arabino-heptonate 7-phosphate + phosphate | cytoplasm | 2.5.1.54 | cluster_1548 or cluster_2670 or cluster_8744 | -
3-dehydroquinate synthase | 2-dehydro-3-deoxy-D-arabino-heptonate 7-phosphate -> 3-dehydroquinate + phosphate | cytoplasm | 4.2.3.4 | cluster_119 | -
3-dehydroquinate dehydratase | 3-dehydroquinate -> 3-dehydroshikimate + H2O | cytoplasm | 4.2.1.10 | cluster_119 or cluster_9121 | -
3-dehydroquinate synthase | 3-dehydroshikimate + NADPH -> shikimate + NADP(+) | cytoplasm | 1.1.1.25 | cluster_119 | -
Prephenate dehydrogenase | prephenate + NADP(+) -> 3-(4-hydroxyphenyl)pyruvate + CO2 + NADPH | cytoplasm | 1.3.1.13 | cluster_9813 | -
Aspartate transaminase | 3-(4-hydroxyphenyl)pyruvate + L-glutamate <-> 2-oxoglutarate + L-tyrosine | cytoplasm | 2.6.1.1, 2.6.1.5, 2.6.1.57, 2.6.1.9 | cluster_9614 | -
Aromatic-amino-acid transaminase | L-glutamate + keto-phenylpyruvate <-> 2-oxoglutarate + L-phenylalanine | cytoplasm | 2.6.1.1, 2.6.1.5, 2.6.1.57, 2.6.1.9 | cluster_2450 or cluster_4142 or cluster_484 | -
Kynurenine aminotransferase | 2-oxoglutarate + L-kynurenine -> 4-(2-Aminophenyl)-2,4-dioxobutanoate + L-glutamate | cytoplasm | 2.6.1.7 | cluster_8197 | -
Phenylalanine ammonia-lyase | L-phenylalanine -> cinnamate + NH3 | cytoplasm | 4.3.1.5 | cluster_3968 or cluster_4369 or cluster_910 | -
Phenylalanyl-tRNA synthetase | ATP + L-phenylalanine + transfer RNA -> AMP + L-phenylalanyl-tRNA(Phe) + diphosphate | cytoplasm | 6.1.1.20 | cluster_6009 and cluster_3964 and cluster_7797 | -
Tyrosyl-tRNA synthetase | ATP + transfer RNA + L-tyrosine -> AMP + L-tyrosyl-tRNA(Tyr) + diphosphate | cytoplasm | 6.1.1.1 | cluster_9326 | -
4-hydroxyphenylpyruvate dioxygenase | 3-(4-hydroxyphenyl)pyruvate + oxygen -> CO2 + homogentisate | cytoplasm | 1.13.11.27 | cluster_10622 or cluster_11007 or cluster_12045 or cluster_12439 or cluster_817 | -
Homogentisate 1,2-dioxygenase | homogentisate + oxygen -> 4-maleylacetoacetate | cytoplasm | 1.13.11.5 | cluster_8569 or cluster_9283 | -
Maleylacetoacetate isomerase | 4-maleylacetoacetate -> 4-fumarylacetoacetate | cytoplasm | 5.2.1.2 | cluster_15555 | -
Fumarylacetoacetate hydrolase | 4-fumarylacetoacetate + H2O -> acetoacetate + fumarate | cytoplasm | 3.7.1.2 | cluster_8286 | -
3-dehydroquinate synthase | ATP + shikimate -> ADP + shikimate 3-phosphate | cytoplasm | 2.7.1.71 | cluster_119 | -
3-dehydroquinate synthase | phosphoenolpyruvate + shikimate 3-phosphate -> 5-O-(1-carboxyvinyl)-3-phosphoshikimate + phosphate | cytoplasm | 2.5.1.19 | cluster_119 | -
Chorismate synthase | 5-O-(1-carboxyvinyl)-3-phosphoshikimate -> chorismate + phosphate | cytoplasm | 4.2.3.5 | cluster_10341 | -
Anthranilate synthase | chorismate + L-glutamine -> anthranilate + L-glutamate + pyruvate | cytoplasm | 4.1.3.27 | cluster_7613 and cluster_3898 and cluster_9628 | -
Anthranilate phosphoribosyltransferase | anthranilate + 5-phospho-alpha-D-ribose 1-diphosphate -> N-(5-phospho-D-ribosyl)anthranilate + diphosphate | cytoplasm | 2.4.2.18 | cluster_9266 | -
Phosphoribosylanthranilate isomerase | N-(5-phospho-D-ribosyl)anthranilate -> 1-(2-carboxyphenylamino)-1-deoxy-D-ribulose 5-phosphate | cytoplasm | 5.3.1.24 | cluster_3898 | -
Phosphoribosylanthranilate isomerase | 1-(2-carboxyphenylamino)-1-deoxy-D-ribulose 5-phosphate -> CO2 + 1-(indol-3-yl)glycerol 3-phosphate + H2O | cytoplasm | 4.1.1.48 | cluster_3898 | -
Tryptophan synthetase | 1-(indol-3-yl)glycerol 3-phosphate + L-serine -> D-glyceraldehyde 3-phosphate + L-tryptophan + H2O | cytoplasm | 4.2.1.20 | cluster_3495 and cluster_3495 and cluster_3495 | -
Tryptophan 2,3-dioxygenase | oxygen + L-tryptophan -> L-formylkynurenine | cytoplasm | 1.13.11.11 | cluster_8338 or cluster_9532 | -
Formamidase | L-formylkynurenine + H2O -> formate + L-kynurenine | cytoplasm | 3.5.1.9 | cluster_3620 | -
Kynureninase | L-kynurenine + H2O -> L-alanine + anthranilate | cytoplasm | 3.7.1.3 | cluster_8044 or cluster_8951 | -
Aromatic-L-amino-acid decarboxylase | L-tryptophan -> CO2 + tryptamine | cytoplasm | 4.1.1.105, 4.1.1.28 | cluster_12382 or cluster_1857 | -
Tryptophan-tRNA synthetase | ATP + transfer RNA + L-tryptophan -> AMP + diphosphate + L-tryptophanyl-tRNA(Trp) | cytoplasm | 6.1.1.2 | cluster_3412 | -
Chorismate mutase | chorismate -> prephenate | cytoplasm | 5.4.99.5 | cluster_13356 | -
Prephenate dehydrogenase | NAD(+) + prephenate -> 3-(4-hydroxyphenyl)pyruvate + CO2 + NADH | cytoplasm | 1.3.1.12 | cluster_9813 | -
Prephenate dehydratase | prephenate -> CO2 + keto-phenylpyruvate + H2O | cytoplasm | 4.2.1.51 | cluster_13173 | -
Quinate dehydrogenase | NAD(+) + quinate + hydrogen <-> 3-dehydroquinate + NADH | cytoplasm | 1.1.1.24 | cluster_11874 | -
Kynurenine 3-monooxygenase | L-kynurenine + NADPH + oxygen -> 3-hydroxykynurenine + NADP(+) + H2O | mitochondrion | 1.14.13.9 | cluster_4342 | -
Kynureninase | 3-hydroxykynurenine + H2O -> L-alanine + 3-hydroxyanthranilate | cytoplasm | 3.7.1.3 | cluster_8044 or cluster_8951 | -
3-Hydroxyanthranilate 3,4-dioxygenase | 3-hydroxyanthranilate + oxygen -> 2-amino-3-carboxymuconate semialdehyde | cytoplasm | 1.13.11.6 | cluster_15939 | -
2-amino-3-carboxymuconate-6-semialdehyde decarboxylase | 2-amino-3-carboxymuconate semialdehyde -> 2-aminomuconic 6-semialdehyde + CO2 | cytoplasm | 4.1.1.45 | cluster_10040 or cluster_10760 or cluster_2998 | -
Aminomuconate-semialdehyde dehydrogenase | 2-aminomuconic 6-semialdehyde + NAD(+) + H2O -> 2-aminomuconate + NADH | cytoplasm | 1.2.1.32 | - | -
2-Aminomuconate-reductase | 2-aminomuconate + NADPH + H2O -> 2-oxoadipate + NH3 + NADP(+) | cytoplasm | 1.5.1.- | - | -
2-oxoglutarate dehydrogenase | 2-oxoadipate + coenzyme A -> CO2 + glutaryl-CoA + 2 hydrogen | cytoplasm | 1.2.4.2 | cluster_2012 | -
Peroxidase | hydrogen peroxide + L-phenylalanine -> CO2 + 2-phenylacetamide | mitochondrion | 1.11.1.7 | cluster_1500 | -
Acetamidase | 2-phenylacetamide + H2O -> NH3 + phenylacetate | cytoplasm | 3.5.1.4 | cluster_1581 or cluster_587 or cluster_6096 or cluster_7165 | -
Acetamidase | indole-3-acetamide + H2O -> indole-3-acetate + NH3 | cytoplasm | 3.5.1.4 | cluster_1581 or cluster_587 or cluster_6096 or cluster_7165 | -
Diamine transaminase | acetyl-CoA + spermidine -> N1-acetylspermidine + coenzyme A | cytoplasm | 2.6.1.29 | cluster_9649 | -
Polyamine oxidase | N1-acetylspermidine + oxygen + H2O -> 3-aminopropanal + N-acetylputrescine + hydrogen peroxide | cytoplasm | 1.5.3.11 | cluster_1405 | -
Polyamine oxidase | N-acetylputrescine + oxygen -> 3-aminopropanal + 4-aminobutanal + hydrogen peroxide | cytoplasm | 1.5.3.11 | cluster_1405 | -
Aryl-alcohol dehydrogenase | NADH + phenylacetaldehyde <-> NAD(+) + 2-phenylethanol | cytoplasm | 1.1.1.90 | cluster_10981 | -
Aryl-alcohol dehydrogenase | NADH + phenylacetaldehyde <-> NAD(+) + 2-phenylethanol | mitochondrion | 1.1.1.90 | cluster_10981 | -
Formamidase | formamide + H2O -> formate + NH3 | cytoplasm | 3.5.1.49 | cluster_3620 | -
Catalase | 2 hydrogen peroxide -> 2 H2O + oxygen | peroxisome | 1.11.1.6 | cluster_2401 or cluster_4494 or cluster_4580 or cluster_7924 | -
Catalase | 2 hydrogen peroxide -> 2 H2O + oxygen | mitochondrion | 1.11.1.6 | cluster_1500 or cluster_4494 | -
Catalase | 2 hydrogen peroxide -> 2 H2O + oxygen | cytoplasm | 1.11.1.6 | cluster_1633 or cluster_960 | -
Catalase | 2 hydrogen peroxide -> 2 H2O + oxygen | extracellular | 1.11.1.6 | cluster_1633 or cluster_960 | -
Glutaryl-CoA dehydrogenase | FAD + glutaryl-CoA -> crotonoyl-CoA + CO2 + FADH2 | mitochondrion | 1.3.99.7 | cluster_6551 | -
Tyrosyl-tRNA synthetase | ATP + transfer RNA + L-tyrosine -> AMP + L-tyrosyl-tRNA(Tyr) + diphosphate | mitochondrion | 6.1.1.1 | cluster_5613 | -

Genes: cluster_1548, cluster_2670, cluster_8744, cluster_119, cluster_9121, cluster_11874, cluster_10341, cluster_7613, cluster_3898, cluster_9628, cluster_9266, cluster_3495, cluster_8338, cluster_9532, cluster_12382, cluster_1857, cluster_3620, cluster_8044, cluster_8951, cluster_4342, cluster_15939, cluster_10040, cluster_10760, cluster_2998, cluster_13356, cluster_9813, cluster_13173, cluster_2450, cluster_4142, cluster_484, cluster_9614, cluster_10622, cluster_11007, cluster_12045, cluster_12439, cluster_817, cluster_8569, cluster_9283, cluster_15555, cluster_8286, cluster_3968, cluster_4369, cluster_910, cluster_1500, cluster_1581, cluster_587, cluster_6096, cluster_7165, cluster_9649, cluster_1405, cluster_8197, cluster_10981, cluster_2401, cluster_4494, cluster_4580, cluster_7924, cluster_1633, cluster_960, cluster_2012, cluster_6551, cluster_9326, cluster_5613, cluster_3412, cluster_6009, cluster_3964, cluster_7797

Subsystem: Phenylalanine, tyrosine and tryptophan biosynthesis (Aromatic amino acids)